Nucleotides and nucleic acids in Burkholderia pseudomallei K96243
Subsystem of EMBL GEMs Burkholderia pseudomallei K96243, a genome-scale metabolic model of Burkholderia pseudomallei K96243. It holds 3 reactions and 3 genes.
The model file names no subsystems; reactions are grouped by the subsystem or pathway that their identifiers have in BiGG, VMH, KEGG or MetaCyc, so a group may be only a fragment of its pathway.

reaction | equation | compartment | EC | gene rule | PMID
Deoxycytidine kinase | ATP + Deoxycytidine => ADP + DCMP + H+ | cytosol | 2.7.1.145, 2.7.1.213, 2.7.1.74 | YP_109418.1 | -
Deoxyinosine kinase | ATP + Deoxyinosine => ADP + DIMP | cytosol | - | YP_109418.1 | -
Uricase | 2 H2O + O2 + Urate => Allantoin + CO2 + Hydrogen peroxide | cytosol | 1.7.3.3 | YP_108710.1 or YP_108714.1 | -